Organism: Homo sapiens
Evidence: text mining, prediction, high-throughput screens or automatic expansion of pathway diagrams; not curated as such by hand

Text-mined or predicted regulation:
E2F4 (Transcription factor E2F4) regulates transcription of [this gene product] [HTRIdb, PAZAR, DoRothEA confidence D; PMID 17531812]
Transcription factors without a cited paper, each regulates transcription of [this gene product]: CTCF, FOS, FOXP1, TFAP2C [PAZAR, DoRothEA confidence D]; E2F1 [RegNetwork, TRED, DoRothEA confidence D]; E2F6, MAX, YY1 [ENCODE-proximal]; STAT2 [ARACNe-GTEx, KEGG, DoRothEA confidence D]

Target: ZNF785
Identifier: A8K8V0
Protein name: Zinc finger protein 785